A KEGG organism pathway
Organism: Talaromyces rugulosus (Eukaryotes > Fungi > Ascomycetes > Eurotiomycetes)
Projected from a reference pathway through KEGG orthologs, so not all of it need apply to this organism.

Reaction sequence 1:
1) GTP => (8S)-3',8-Cyclo-7,8-dihydroguanosine 5'-triphosphate. GTP + S-Adenosyl-L-methionine + Reduced acceptor <=> (8S)-3',8-Cyclo-7,8-dihydroguanosine 5'-triphosphate + 5'-Deoxyadenosine + L-Methionine + Acceptor (R09394, EC 4.1.99.22). Catalysed by GTP 3',8-cyclase: TRUGW13939_09315, TRUGW13939_01696.
2) (8S)-3',8-Cyclo-7,8-dihydroguanosine 5'-triphosphate => Precursor Z. (8S)-3',8-Cyclo-7,8-dihydroguanosine 5'-triphosphate + H2O <=> Precursor Z + Diphosphate (R11372, EC 4.6.1.17). Catalysed by cyclic pyranopterin monophosphate synthase: TRUGW13939_01697.
3) Precursor Z => Molybdopterin. Precursor Z + 2 Thiocarboxy-[sulfur-carrier protein] <=> Molybdopterin + 2 Sulfur-carrier protein (R09395, EC 2.8.1.12). Catalysed by molybdopterin synthase catalytic subunit: TRUGW13939_01693, TRUGW13939_11003.
4) Molybdopterin => Adenylated molybdopterin. ATP + Molybdopterin <=> Diphosphate + Adenylated molybdopterin (R09726, EC 2.7.7.75). Catalysed by gephyrin: TRUGW13939_05137.
5) Adenylated molybdopterin => Molybdoenzyme molybdenum cofactor. Adenylated molybdopterin + Molybdate <=> Molybdoenzyme molybdenum cofactor + AMP + H2O (R09735, EC 2.10.1.1). Catalysed by gephyrin: TRUGW13939_05137.

Reaction sequence 2 (genes listed for only part of it):
1) GTP => Formamidopyrimidine nucleoside triphosphate. GTP + H2O <=> Formamidopyrimidine nucleoside triphosphate (R00428, EC 3.5.4.16). Catalysed by GTP cyclohydrolase IA: TRUGW13939_08416, TRUGW13939_00388.
2) Formamidopyrimidine nucleoside triphosphate => 2,5-Diaminopyrimidine nucleoside triphosphate. Formamidopyrimidine nucleoside triphosphate + H2O <=> 2,5-Diaminopyrimidine nucleoside triphosphate + Formate (R05046, EC 3.5.4.16). Catalysed by GTP cyclohydrolase IA: TRUGW13939_08416, TRUGW13939_00388.
3) 2,5-Diaminopyrimidine nucleoside triphosphate <=> 2,5-Diamino-6-(5'-triphosphoryl-3',4'-trihydroxy-2'-oxopentyl)-amino-4-oxopyrimidine (R05048, EC 3.5.4.16). Catalysed by GTP cyclohydrolase IA: TRUGW13939_08416, TRUGW13939_00388.
4) 2,5-Diamino-6-(5'-triphosphoryl-3',4'-trihydroxy-2'-oxopentyl)-amino-4-oxopyrimidine => 7,8-Dihydroneopterin 3'-triphosphate. 7,8-Dihydroneopterin 3'-triphosphate + H2O <=> 2,5-Diamino-6-(5'-triphosphoryl-3',4'-trihydroxy-2'-oxopentyl)-amino-4-oxopyrimidine (R04639, EC 3.5.4.16). Catalysed by GTP cyclohydrolase IA: TRUGW13939_08416, TRUGW13939_00388.
5) 7,8-Dihydroneopterin 3'-triphosphate => Dihydroneopterin phosphate. Reaction R04638. No gene is listed for this step.
6) Dihydroneopterin phosphate => 7,8-Dihydroneopterin. Reaction R04621. No gene is listed for this step.
* Alternative to steps 5-6: 7,8-Dihydroneopterin 3'-triphosphate => 7,8-Dihydroneopterin. 7,8-Dihydroneopterin 3'-triphosphate + 3 H2O <=> 7,8-Dihydroneopterin + 3 Orthophosphate (R04620, EC 3.1.3.1). Catalysed by alkaline phosphatase: TRUGW13939_00627; alkaline phosphatase D: TRUGW13939_08346.
7) 7,8-Dihydroneopterin => 6-(Hydroxymethyl)-7,8-dihydropterin. Reaction R03504. No gene is listed for this step.
8) 6-(Hydroxymethyl)-7,8-dihydropterin => 6-Hydroxymethyl-7,8-dihydropterin diphosphate. ATP + 6-(Hydroxymethyl)-7,8-dihydropterin <=> AMP + 6-Hydroxymethyl-7,8-dihydropterin diphosphate (R03503, EC 2.7.6.3). Catalysed by 2-amino-4-hydroxy-6-hydroxymethyldihydropteridine diphosphokinase / dihydropteroate synthase: TRUGW13939_01886.
9) From the product of step 7: 6-(Hydroxymethyl)-7,8-dihydropterin => Dihydropteroate. 6-(Hydroxymethyl)-7,8-dihydropterin + 4-Aminobenzoate <=> Dihydropteroate + H2O (R03066, EC 2.5.1.15). Catalysed by 2-amino-4-hydroxy-6-hydroxymethyldihydropteridine diphosphokinase / dihydropteroate synthase: TRUGW13939_01886.
10) From the product of step 8: 6-Hydroxymethyl-7,8-dihydropterin diphosphate => Dihydropteroate. 6-Hydroxymethyl-7,8-dihydropterin diphosphate + 4-Aminobenzoate <=> Diphosphate + Dihydropteroate (R03067, EC 2.5.1.15). Catalysed by 2-amino-4-hydroxy-6-hydroxymethyldihydropteridine diphosphokinase / dihydropteroate synthase: TRUGW13939_01886.
11) Dihydropteroate => Dihydrofolate. ATP + Dihydropteroate + L-Glutamate <=> ADP + Orthophosphate + Dihydrofolate (R02237, EC 6.3.2.12, 6.3.2.17). Catalysed by folylpolyglutamate synthase: TRUGW13939_09091, TRUGW13939_09920; dihydrofolate synthase: TRUGW13939_03483.
12) Dihydrofolate <=> Tetrahydrofolate. Tetrahydrofolate + NAD+ <=> Dihydrofolate + NADH + H+ (R00936, EC 1.5.1.3). Catalysed by dihydrofolate reductase: TRUGW13939_06272. Alternatively: Tetrahydrofolate + NADP+ <=> Dihydrofolate + NADPH + H+ (R00939, EC 1.5.1.3). Catalysed by dihydrofolate reductase: TRUGW13939_06272.

Further reactions:
* GTP => 2,5-Diamino-6-(5-phospho-D-ribosylamino)pyrimidin-4(3H)-one. GTP + 4 H2O <=> Formate + 2,5-Diamino-6-(5-phospho-D-ribosylamino)pyrimidin-4(3H)-one + 2 Orthophosphate (R00425, EC 3.5.4.25). Catalysed by GTP cyclohydrolase II: TRUGW13939_09414.
* 4-(beta-D-Ribofuranosyl)aniline 5'-phosphate + 6-Hydroxymethyl-7,8-dihydropterin diphosphate => N-[(7,8-Dihydropterin-6-yl)methyl]-4-(beta-D-ribofuranosyl)aniline 5'-phosphate. 6-Hydroxymethyl-7,8-dihydropterin diphosphate + 4-(beta-D-Ribofuranosyl)aniline 5'-phosphate <=> N-[(7,8-Dihydropterin-6-yl)methyl]-4-(beta-D-ribofuranosyl)aniline 5'-phosphate + Diphosphate (R10339, EC 2.5.1.105). Catalysed by 7,8-dihydropterin-6-yl-methyl-4-(beta-D-ribofuranosyl)aminobenzene 5'-phosphate synthase: TRUGW13939_01743.
* Dihydrofolate <=> Folate. Dihydrofolate + NAD+ <=> Folate + NADH + H+ (R02235, EC 1.5.1.3). Catalysed by dihydrofolate reductase: TRUGW13939_06272.
* Folate => Tetrahydrofolate. Tetrahydrofolate + 2 NAD+ <=> Folate + 2 NADH + 2 H+ (R00937, EC 1.5.1.3). Catalysed by dihydrofolate reductase: TRUGW13939_06272.
* Tetrahydrofolate <=> THF-L-glutamate. ATP + Tetrahydrofolate + L-Glutamate <=> ADP + Orthophosphate + THF-L-glutamate (R00942, EC 6.3.2.17). Catalysed by folylpolyglutamate synthase: TRUGW13939_09091, TRUGW13939_09920.
* Folate => Tetrahydrofolate. Tetrahydrofolate + 2 NADP+ <=> Folate + 2 NADPH + 2 H+ (R00940, EC 1.5.1.3). Catalysed by dihydrofolate reductase: TRUGW13939_06272.
* Dihydrofolate <=> Folate. Dihydrofolate + NADP+ <=> Folate + NADPH + H+ (R02236, EC 1.5.1.3). Catalysed by dihydrofolate reductase: TRUGW13939_06272.
* 4a-Hydroxytetrahydrobiopterin => Dihydrobiopterin. 4a-Hydroxytetrahydrobiopterin <=> Dihydrobiopterin + H2O (R04734, EC 4.2.1.96). Catalysed by 4a-hydroxytetrahydrobiopterin dehydratase: TRUGW13939_11603.
* 7,8-Dihydrobiopterin => Tetrahydrobiopterin. Tetrahydrobiopterin + NADP+ <=> 7,8-Dihydrobiopterin + NADPH + H+ (R11765, EC 1.5.1.3). Catalysed by dihydrofolate reductase: TRUGW13939_06272.
* Molybdoenzyme molybdenum cofactor => Thio-molybdenum cofactor. Molybdoenzyme molybdenum cofactor + L-Cysteine + Reduced acceptor + H+ <=> Thio-molybdenum cofactor + L-Alanine + H2O + Acceptor (R11583, EC 2.8.1.9). Catalysed by molybdenum cofactor sulfurtransferase: TRUGW13939_00715, TRUGW13939_06840.
* Chorismate => 4-Amino-4-deoxychorismate. Chorismate + L-Glutamine <=> 4-Amino-4-deoxychorismate + L-Glutamate (R01716, EC 2.6.1.85). Catalysed by para-aminobenzoate synthetase: TRUGW13939_04168, TRUGW13939_05704.
* 4-Amino-4-deoxychorismate => 4-Aminobenzoate. 4-Amino-4-deoxychorismate <=> 4-Aminobenzoate + Pyruvate (R05553, EC 4.1.3.38). Catalysed by 4-amino-4-deoxychorismate lyase: TRUGW13939_04648, TRUGW13939_04649.
* THF-polyglutamate <=> THF-polyglutamate. ATP + THF-polyglutamate(n) + L-Glutamate <=> ADP + Orthophosphate + THF-polyglutamate(n+1) (R04241, EC 6.3.2.17). Catalysed by folylpolyglutamate synthase: TRUGW13939_09091, TRUGW13939_09920.

The pathway described above: Folate biosynthesis - Talaromyces rugulosus
KEGG pathway trg00790
Class: Metabolism > Metabolism of cofactors and vitamins

Modules complete in this genome:
* Molybdenum cofactor biosynthesis, GTP => molybdenum cofactor (M00880)
